# Fanconi anemia pathway - Drosophila willistoni
KEGG pathway dwi03460
Organism: Drosophila willistoni (Eukaryotes > Animals > Insects > Diptera)
Projected from a reference pathway through KEGG orthologs, so not all of it need apply to this organism.
Class: Genetic Information Processing > Replication and repair

The Fanconi anemia pathway is required for the efficient repair of damaged DNA, especially interstrand cross-links (ICLs). DNA ICL is directly recognized by FANCM and associated proteins, that recruit the FA core complex. The FA core complex monoubiquitinates FANCD2 and FANCI. The monoubiquitinated FANCD2/FANCI becomes an active form and interacts with a series of DNA repair proteins and facilitates downstream repair pathways. Fanconi anemia is caused by mutations in one of at least 13 FA genes and is characterized by congenital growth abnormalities, bone marrow failure and cancer predisposition.

Interactions and regulation (reference wiring, genes placed by orthology)
  mei-41 phosphorylates Fancm and FANCI.
  The complex of Usp1 + 6640661 [WDR48] inhibits Fancl.
  The complex of Fancm + Fancl ubiquitinates FANCI and Fancd2.
  The complex of Blm + Top3alpha/Top3beta binds Fancm and RpA-70/RPA2/RPA3.

Genes
  mei-41 (6640116): serine/threonine-protein kinase ATR [K06640; EC 2.7.11.1]
  Fancm (6643313): ATP-dependent DNA helicase MPH1 [K10896]
  Fancl (6646981): E3 ubiquitin-protein ligase FANCL [K10606; EC 2.3.2.27]
  6640661: WD repeat-containing protein 48 homolog [K15361]
  Usp1 (6649795): ubiquitin carboxyl-terminal hydrolase 1 [K11832; EC 3.4.19.12]
  FANCI (6639910): Fanconi anemia group I protein homolog [K10895]
  Fancd2 (6649893): Fanconi anemia group D2 protein [K10891]
  6651600: DNA repair protein RAD51 homolog 3 isoform X2 [K10870]
  spn-A (6650611): DNA repair protein Rad51 homolog [K04482]
  Mlh1 (6641038): DNA mismatch repair protein Mlh1 [K08734]
  Pms2 (6652522): mismatch repair endonuclease PMS2 [K10858]
  Rev1 (6639017): DNA repair protein Rev1 [K03515; EC 2.7.7.-]
  DNApol-zeta (6639970): DNA polymerase zeta catalytic subunit [K02350; EC 2.7.7.7]
  DNApol-eta (6645356): DNApol-eta [K03509; EC 2.7.7.7]
  PolI (6651076): DNA polymerase iota [K03510; EC 2.7.7.7]
  Top3alpha (6643578): DNA topoisomerase 3-alpha [K03165; EC 5.6.2.1]
  Top3beta (6648625): DNA topoisomerase 3-beta [K03165; EC 5.6.2.1]
  Blm (6650079): Bloom syndrome protein homolog [K10901; EC 5.6.2.4]
  RpA-70 (6648181): replication protein A 70 kDa DNA-binding subunit [K07466]
  RPA2 (6643809): replication protein A 32 kDa subunit [K10739]
  RPA3 (6649267): replication protein A 14 kDa subunit B [K10740]
  mus81 (6648899): crossover junction endonuclease MUS81 [K08991; EC 3.1.22.-]
  mms4 (6639674): uncharacterized protein LOC6639674 isoform X2 [K10882; EC 3.1.22.-]
  mei-9 (6652944): DNA repair endonuclease XPF [K10848; EC 3.1.-.-]
  Ercc1 (6643304): DNA excision repair protein ERCC-1 [K10849]
  mus312 (6639163): structure-specific endonuclease subunit SLX4 isoform X1 [K10484]

Related pathways
  Mismatch repair; Homologous recombination
